EMBL GEMs Novosphingobium subterraneum DSM 12447: Exchange and demand reactions
Organism: Novosphingobium subterraneum DSM 12447
167 reactions.

Boundary reactions, extracellular space, both ways: (R)-Propane-1,2-diol; D-Glucose; H2O; H+; Bicarbonate; 2-Phosphoglycolate; 3,4-Dihydroxybenzoate; 3,4-Dihydroxy-trans-cinnamate; L-Leucine; 3 Hydroxyphenylacetic acid; 3-Methylbutanoic acid; 4-Hydroxybenzaldehyde; 4-Hydroxybenzoate; 4-Hydroxy-L-threonine; Chloride; 5-Methylthio-D-ribose; Dextrin; L-Arabinose; 4-Aminobutanoate; Acetaldehyde; Acetate; Choline; Phosphate; Adenosine; Ammonium; 2-Oxoglutarate; L-Malate; D-Alanine; L-Arginine; AMP; N-Acetyl-D-glucosamine(anhydrous)N-Acetylmuramic acid; D Arabinose; Fe3+; L-Lysine; Ornithine; L-Aspartate; Arsenite; Arsenate; Potassium; L-Proline; Cellobiose; Methanol; Alpha Methyl D glucoside; Beta Methylglucoside; Butyrate (n-C4:0); Benzyl alcohol; Benzoate; Calcium; Citrate; Magnesium; Mn2+; Co2+; Zinc; Succinate; Formate; CMP; CO2; Coniferol; Cu2+; Cu+; O2; L-Glutamate; Cytidine; Deoxyadenosine; DAMP; Decanoate (n-C10:0); DCMP; Deoxycytidine; DGMP; D-Serine; DTMP; Deoxyuridine; 1-deoxy-D-xylulose; D-Galacturonate; Ethanolamine; Ethanol; H2; Fe2+; Formamide; D-Fructose; D-Fructuronate; Fumarate; Sn-Glycero-3-phosphoethanolamine; D-Galactose; D-Galactonate; Reduced glutathione; D-Gluconate; D-Glucuronate; Beta-1,3/1,4-glucan (Barley, n=6, Glc beta1->3,4 Glc); Beta-1,3/1,4-glucan (Barley, n=4, Glc beta1->3,4 Glc); Glycine betaine; Glycerol; GMP; Guanosine; Carbonic acid; Hydrogen sulfide; 3-hydroxycinnamic acid; 4-Hydroxyphenylacetate; 3-(3-hydroxy-phenyl)propionate; Hypoxanthine; Taurine; Isobutyrate; Isocitrate; Indole 3 acetaldehyde; L-Idonate; L-Isoleucine; IMP; Alpha L Arabinan; Lactose; Laminaribiose; Laminarin (n=30 repeat units, beta -1,3 glc); L-Lyxose; D-Malate; Maltoheptaose; D-Mannose 1-phosphate; D-Mannose 6-phosphate; Melibiose; Molybdate; Methanesulfonate; M-Xylene; Nitrite; UMP; Nitrate; Nitric oxide; Uridine; Undecaprenyl diphosphate galactose-rhamnose-mannose-abequose-acetyl; Octanoate (n-C8:0); Propanal; Propionate (n-C3:0); L-Prolinylglycine; P-methyltoluene; Pyridoxamine; Pyridoxine; Pyruvate; Sulfate; Urate; L-Valine; Raffinose; Ribitol; Spermidine; L-Rhamnose; Salmochelin-S4-Fe-III; Salmochelin-S4; D-Sorbitol; Shikimate; Sulfur; L-tartrate; Thymidine; Thymine; Toluene.

Boundary reactions, extracellular space, both ways: Vanillate; Xanthine; Xanthosine 5'-phosphate; Xanthosine; Xylan (12 backbone units, 3 glcur side chain); Xylan (4 backbone units, 1 glcur side chain); Xylan (8 backbone units, 2 glcur side chain); Xylotriose; Xylobiose.

Boundary reactions, cytosol, leaves the system: 2-Octaprenyl-6-hydroxyphenol; P-Cresol; 4-Hydroxy-benzyl alcohol; 5'-deoxyribose; Bis-molybdopterin guanine dinucleotide; Heme O; Lipoate (protein bound); Siroheme.